Organism: Rattus norvegicus (translated from human by orthology)

Regulation collected from pathway and interaction resources:
1. Signalling regulators without a cited paper, each activates [this gene product]: A0A8I6A6S0, A6IIB5, A6K295, Bmpr1a, Clk2, Clk3, Mapk12, Mapkapk3, Pim1, Pkn1, Prkaca, Prkcd, Raf1, Ripk3, Rps6ka5, Rps6kb1, Stk24, Stk38, Trib2 [PhosphoNetworks, Wang]; A0A8J8XNH3, A6HDR3, A6HJQ8, A6ID14, A6IH00, A6J6S3, A6JH03, A6JJR8, A6K2L5, A6K4V7, Camkk1, Csnk1g2, Dyrk2, Eef2k, Eif2ak1, Ephb1, Fgfr1, Fyn, Grk5, Gsk3b, Hck, Limk2, Lyn, Map2k7, Map4k2, Mapk1, Mast1, Matk, Nek2l1, Nek6, Nek7, Nlk, Nlkl1, Npr2, Pdpk1, Pnck, Prkacb, Prkcz, Ptk2b, Rps6ka4, Srpk1, Stk25, Stk3, Stk36, Stk40, Tgfbr2, Tnni3k, Uhmk1, Wnk1, Zap70 [Wang]
2. A0A0G2JSI8 regulates transcription of [this gene product] [HTRIdb; PMID 20610535]
3. Binding partners, no direction known: A6IDP4 [HINT, HuRI, IntAct; PMID 33961781, 32296183]; Acacb [IntAct, Lit-BM-17, SPIKE; PMID 20085763]

Target: Hlcs
Identifier: A0A8I6A968